A KEGG organism pathway
Organism: Leucobacter luti (Prokaryotes > Bacteria > Actinomycetota > Leucobacter)
Projected from a reference pathway through KEGG orthologs, so not all of it need apply to this organism.

Genes
- K1X41_09000: peptidylprolyl isomerase [K03767; EC 5.2.1.8]

Name of this pathway: Viral life cycle - HIV-1 - Leucobacter luti
KEGG pathway llut03250
Class: Genetic Information Processing > Information processing in viruses
